Pathway: Various types of N-glycan biosynthesis - Aureococcus anophagefferens
KEGG pathway aaf00513
Organism: Aureococcus anophagefferens (Eukaryotes > Protists > Stramenopiles > Pelagophytes)
Genes are placed on KEGG's reference pathway by orthology. The organism may not use every step.
Class: Metabolism > Glycan biosynthesis and metabolism

[Reactions]
- (Glc)3 (GlcNAc)2 (Man)9 (PP-Dol)1 + Protein asparagine => Dolichyl diphosphate + (Glc)3 (GlcNAc)2 (Man)9 (Asn)1. Protein asparagine + G00008 <=> Dolichyl diphosphate + G00009 (R05976, EC 2.4.99.18). Catalysed by dolichyl-diphosphooligosaccharide---protein glycosyltransferase: AURANDRAFT_10217.
- (GlcNAc)2 (Man)9 (Asn)1 => (GlcNAc)2 (Man)8 (Asn)1. H2O + G00011 <=> D-Mannose + G10694 (R06722, EC 3.2.1.209). Catalysed by endoplasmic reticulum Man9GlcNAc2 1,2-alpha-mannosidase: AURANDRAFT_10610, AURANDRAFT_71340.
- UDP-N-acetyl-D-glucosamine + N-Acetyl-D-glucosaminyldiphosphodolichol <=> UDP + N,N'-Chitobiosyldiphosphodolichol (R05970, EC 2.4.1.141). Catalysed by beta-1,4-N-acetylglucosaminyltransferase: AURANDRAFT_16227; beta-1,4-N-acetylglucosaminyltransferase: AURANDRAFT_60055.
- GDP-D-mannose + N,N'-Chitobiosyldiphosphodolichol <=> GDP + G00003 (R05972, EC 2.4.1.142). Catalysed by beta-1,4-mannosyltransferase: AURANDRAFT_23258.
- GDP-D-mannose + G00003 <=> GDP + G00004 (R05973, EC 2.4.1.132). Catalysed by alpha-1,3/alpha-1,6-mannosyltransferase: AURANDRAFT_29980.
- G00005 + GDP-D-mannose <=> G10526 + GDP (R06127, EC 2.4.1.131). Catalysed by alpha-1,2-mannosyltransferase: AURANDRAFT_2187.
- G10526 + GDP-D-mannose <=> G00006 + GDP (R06128, EC 2.4.1.131). Catalysed by alpha-1,2-mannosyltransferase: AURANDRAFT_2187.
- GDP-D-mannose + G00004 <=> GDP + G00005 (R06238, EC 2.4.1.257). Catalysed by alpha-1,3/alpha-1,6-mannosyltransferase: AURANDRAFT_29980.

[Other genes on the map]
- AURANDRAFT_22021: hypothetical protein [K12373; EC 3.2.1.52]
- NAG1 (AURANDRAFT_22610): putative glycoside hydrolase [K12373; EC 3.2.1.52]
- NAG4 (AURANDRAFT_24518): hypothetical protein [K12373; EC 3.2.1.52]
- G2 (AURANDRAFT_28648): hypothetical protein [K12373; EC 3.2.1.52]
- G3 (AURANDRAFT_61037): hypothetical protein [K12373; EC 3.2.1.52]
- AURANDRAFT_65096: hypothetical protein [K12373; EC 3.2.1.52]
